Reactions with no subsystem in unclassified Lachnospiraceae (metagenomic species pangenome msp_0397) (part 1 of 2)
Subsystem of Gut microbiome atlas model msp_0397, a genome-scale metabolic model of unclassified Lachnospiraceae (metagenomic species pangenome msp_0397). It holds 368 reactions.

1. 4-(4-Deoxy-beta-D-gluc-4-enuronosyl)-D-galacturonate lyase (rxn00047), EC 4.2.2.6
   4-(4-Deoxy-beta-D-gluc-4-enuronosyl)-D-galacturonate -> 2 5-Dehydro-4-deoxy-D-glucuronate  (cytosol)

2. Adenosine 3',5'-bisphosphate 3'(2')-phosphohydrolase (rxn00137), EC 3.1.3.7
   H2O + Adenosine 3-5-bisphosphate -> Phosphate + AMP + H+  (cytosol)

3. S-Adenosyl-L-homocysteine aminohydrolase (rxn00142), EC 3.5.4.28
   NH3 + S-Inosyl-L-homocysteine -> H2O + S-Adenosyl-homocysteine + H+  (cytosol)

4. uroporphyrinogen methyltransferase (rxn09557), EC 2.1.1.107
   2 S-Adenosyl-L-methionine + UroporphyrinogenIII <-> 2 S-Adenosyl-homocysteine + 4 H+ + Sirohydrochlorin  (cytosol)

5. sirohydrochlorin ferrochelatase (rxn12221)
   Fe2+ + Sirohydrochlorin <-> 2 H+ + Siroheme  (cytosol)

6. Biomass_Bacteria
   54.613 H2O + 59.98 ATP + 0.001787 NAD + 4.5e-05 NADH + 0.000335 NADPH + 0.000112 NADP + 0.000168 CoA + 0.01128 NH3 + 0.000223 FAD + 0.000223 Pyridoxal phosphate + 0.000223 S-Adenosyl-L-methionine + 0.000279 Acetyl-CoA + 0.2557 L-Glutamate + 0.000223 Heme + 0.003008 Mn2+ + 0.5953 Glycine + 0.003008 Zn2+ + 0.4991 L-Alanine + 0.2091 GTP + 0.3334 L-Lysine + 0.2342 L-Aspartate + 0.000223 GSH + 0.00376 Sulfate + 0.2874 L-Arginine + 0.1298 CTP + 0.2557 L-Glutamine + 0.2097 L-Serine + 0.000223 TPP + 0.003008 Cu2+ + 0.1493 L-Methionine + 0.1401 UTP + 0.004512 Ca2+ + 0.05523 L-Tryptophan + 0.18 L-Phenylalanine + 0.134 L-Tyrosine + 3.1e-05 Malonyl-CoA + 9.8e-05 Succinyl-CoA + 0.08899 L-Cysteine + 0.000223 Tetrahydrofolate + 0.004512 Cl- + 0.4378 L-Leucine + 0.02481 dATP + 0.03327 Putrescine + 0.0921 L-Histidine + 0.000223 5-10-Methylenetetrahydrofolate + 0.2148 L-Proline + 0.2342 L-Asparagine + 0.003008 Co2+ + 0.4119 L-Valine + 0.2465 L-Threonine + 0.000223 10-Formyltetrahydrofolate + 0.000223 Chorismate + 0.000223 Riboflavin + 0.02561 dGTP + 0.007519 Mg + 0.006744 Spermidine + 0.2823 L-Isoleucine + 0.000223 5-Methyltetrahydrofolate + 0.02561 dCTP + 0.02481 TTP + 0.000223 Siroheme + 5.5e-05 Bactoprenyl diphosphate + 0.006767 Fe2+ + 0.006767 fe3 + 0.001345 two linked disacharide tripeptide murein units (uncrosslinked, middle of chain) + 0.000605 two disacharide linked murein units, tripeptide crosslinked tetrapeptide (A2pm->D-ala) (middle of chain) + 0.005381 two linked disacharide tetrapeptide murein units (uncrosslinked, middle of chain) + 0.005448 two disacharide linked murein units, tetrapeptide corsslinked tetrapeptide (A2pm->D-ala) (middle of chain) + 0.000673 three disacharide linked murein units (tetrapeptide crosslinked tetrapeptide (A2pm->D-ala) & tetrapeptide corsslinked tetrapeptide (A2pm->D-ala)) (middle of chain) -> 59.81 ADP + 58.8062 Phosphate + 0.7498 PPi + 59.81 H+ + Biomass  (cytosol)

7. Acetamide amidohydrolase (rxn00231), EC 3.5.1.4
   H2O + Acetamide -> NH3 + Acetate  (cytosol)

8. O-Acetylhomoserine succinate-lyase (adding cysteine) (rxn03382), EC 2.5.1.48
   Selenocysteine + O-Acetylhomoserine <-> Acetate + H+ + Selenocystathionine  (cytosol)

9. Selenocystathionine Lysteine-lyase (deaminating) (rxn03374), EC 4.4.1.1
   H2O + Selenocystathionine <-> NH3 + 2-Oxobutyrate + Selenocysteine  (cytosol)

10. (S)-2-Aceto-2-hydroxybutanoate pyruvate-lyase (carboxylating) (rxn03194), EC 2.2.1.6
   2-Oxobutyrate + 2-Hydroxyethyl-ThPP -> TPP + 2-Aceto-2-hydroxybutanoate  (cytosol)

11. 2-Acetolactate pyruvate-lyase (carboxylating) (rxn02185), EC 2.2.1.6
   TPP + ALCTT <-> Pyruvate + 2-Hydroxyethyl-ThPP  (cytosol)

12. Cystathionine L-homocysteine-lyase (deaminating) (rxn00950), EC 4.4.1.8
   H2O + Cystathionine <-> NH3 + Pyruvate + Homocysteine  (cytosol)

13. rxn05938, EC 1.2.7.1
   CoA + Pyruvate + Oxidizedferredoxin -> CO2 + Acetyl-CoA + H+ + Reducedferredoxin  (cytosol)

14. Acetyl-CoA:kanamycin-B N6'-acetyltransferase (rxn01379), EC 2.3.1.82
   Acetyl-CoA + Bekanamycin -> CoA + H+ + N6'-Acetylkanamycin-B  (cytosol)

15. dTDP-4-acetamido-4,6-dideoxy-D-glucose:2-oxoglutarate (rxn01998), EC 2.6.1.33
   CoA + 2-Oxoglutarate + H+ + dTDP-4-acetamido-4,6-dideoxy-D-glucose <-> Acetyl-CoA + L-Glutamate + dTDP-4-oxo-6-deoxy-D-glucose  (cytosol)

16. Acetyl-CoA:carbon-dioxide ligase (ADP-forming) (rxn06673), EC 6.4.1.2
   Acetyl-CoA + Carboxybiotin-carboxyl-carrier protein -> Malonyl-CoA + Holo-[carboxylase]  (cytosol)

17. alpha-ketoglutarate:CoA ligase (rxn10434), EC 4.1.3.-
   Acetyl-CoA + 2-Oxoglutarate -> CoA + H+ + trans-homoaconitate  (cytosol)

18. acetyl-CoA:phosphinothricin N-acetyltransferase (rxn14279), EC 2.3.1.183
   Acetyl-CoA + Phosphinothricin <-> CoA + N-Acetylphinothricin  (cytosol)

19. 10-Formyltetrahydrofolate:L-glutamate ligase (ADP-forming) (rxn01210), EC 6.3.2.12, 6.3.2.17
   ATP + L-Glutamate + 10-Formyltetrahydrofolate -> ADP + Phosphate + H+ + 10-Formyl-THF-L-glutamate  (cytosol)

20. 10-Formyltetrahydrofolyl L-glutamate:L-glutamate gamma-ligase (rxn06882), EC 6.3.2.17
   ATP + L-Glutamate + 10-Formyl-THF-L-glutamate -> ADP + Phosphate + H+ + 10-Formyl-THF-polyglutamate  (cytosol)

21. 4-Hydroxy-L-glutamate:2-oxoglutarate aminotransferase (rxn02339), EC 2.6.1.23, 2.6.1.1
   2-Oxoglutarate + 4-Hydroxy-L-glutamate <-> L-Glutamate + 4-Hydroxy-2-oxoglutarate  (cytosol)

22. L-Glutamate:ferredoxin oxidoreductase (transaminating) (rxn05760), EC 1.4.7.1
   2 L-Glutamate + Oxidizedferredoxin <-> 2-Oxoglutarate + L-Glutamine + 2 H+ + Reducedferredoxin  (cytosol)

23. Oxalosuccinate:NADP+ oxidoreductase (decarboxylating) (rxn05794), EC 1.1.1.42
   NADPH + CO2 + 2-Oxoglutarate -> NADP + 2 H+ + Oxalosuccinate  (cytosol)

24. 2-oxoglutarate synthase (rev) (rxn05939), EC 1.2.7.3
   CO2 + H+ + Succinyl-CoA + Reducedferredoxin <-> CoA + 2-Oxoglutarate + Oxidizedferredoxin  (cytosol)

25. rxn11732, EC 1.1.1.95
   NADH + 2-Oxoglutarate + H+ -> NAD + 2-Hydroxyglutarate  (cytosol)

26. Reduced ferredoxin:H+ oxidoreductase (rxn05759), EC 1.12.7.2
   2 Oxidizedferredoxin + H2 -> 2 H+ + 2 Reducedferredoxin  (cytosol)

27. Ferredoxin:NADP+ oxidoreductase (rxn05937), EC 1.18.1.2
   NADP + H+ + Reducedferredoxin <-> NADPH + Oxidizedferredoxin  (cytosol)

28. 2-oxobutanoate:ferredoxin 2-oxidoreductase (CoA-propionylating) (rxn05940), EC 1.2.7.1, 1.2.7.2
   CoA + 2-Oxobutyrate + Oxidizedferredoxin <-> CO2 + H+ + Propionyl-CoA + Reducedferredoxin  (cytosol)

29. Phosphoenolpyruvate:protein-L-histidine N-pros-phosphotransferase (rxn06200), EC 2.7.3.9
   Pyruvate + H+ + Protein N-pros-phosphohistidine -> Phosphoenolpyruvate + Protein histidine  (cytosol)

30. CTP:pyruvate O2-phosphotransferase (rxn00411), EC 2.7.1.40
   Phosphoenolpyruvate + CDP -> Pyruvate + CTP  (cytosol)

31. PDH2 (rxn10951), EC 1.2.7.1
   CoA + Pyruvate + FMN + H+ -> CO2 + Acetyl-CoA + FMNH2  (cytosol)

32. TMDSf (rxn11007), EC 2.1.1.45
   5-10-Methylenetetrahydrofolate + dUMP + FMNH2 <-> FMN + Tetrahydrofolate + dTMP  (cytosol)

33. 5,6,7,8-Tetrahydrofolate:NAD+ oxidoreductase (rxn00685), EC 1.5.1.3
   NAD + Tetrahydrofolate -> NADH + 3 H+ + Folate  (cytosol)

34. 5,6,7,8-Tetrahydrofolate:NADP+ oxidoreductase (rxn00687), EC 1.5.1.3
   NADP + Tetrahydrofolate -> NADPH + 3 H+ + Folate  (cytosol)

35. 4-oxalcitromalate aldolase (rxn12707), EC 4.1.3.17
   4-oxalcitromalate <-> Pyruvate + Oxaloacetate  (cytosol)

36. Hypothetical enzyme (rxn13147)
   H2O + Pyruvate + Glyceraldehyde3-phosphate -> Phosphate + CO2 + 1-Deoxy-D-xylulose  (cytosol)

37. thiazole synthesis from xylulose (rxn10816)
   L-Tyrosine + L-Cysteine + 1-Deoxy-D-xylulose -> H2O + CO2 + NH3 + Pyruvate + 2 H+ + 4-Methyl-5--2-hydroxyethyl-thiazole + 4-Hydroxy-benzylalcohol  (cytosol)

38. rxn90004, EC 2.7.1.40
   Pyruvate + dCTP <-> Phosphoenolpyruvate + dCDP  (cytosol)

39. UTP:pyruvate O2-phosphotransferase (rxn00460), EC 2.7.1.40
   UDP + Phosphoenolpyruvate -> Pyruvate + UTP  (cytosol)

40. rxn90005, EC 2.7.1.40
   Pyruvate + TTP <-> Phosphoenolpyruvate + dTDP  (cytosol)

41. ITP:pyruvate O2-phosphotransferase (rxn00517), EC 2.7.1.40
   Phosphoenolpyruvate + IDP -> Pyruvate + ITP  (cytosol)

42. ITP:D-fructose-6-phosphate 1-phosphotransferase (rxn00557), EC 2.7.1.11
   ITP + D-fructose-6-phosphate -> IDP + D-fructose-1,6-bisphosphate  (cytosol)

43. adentylate kinase (ITP) (rxn08067), EC 2.7.4.3
   AMP + ITP <-> ADP + IDP  (cytosol)

44. ITP:Sedoheptulose 7-phosphate 1-phosphotransferase (rxn01348), EC 2.7.1.11
   ITP + Sedoheptulose7-phosphate -> IDP + Sedoheptulose 1,7-bisphosphate  (cytosol)

45. UTP:D-fructose-6-phosphate 1-phosphotransferase (rxn00556), EC 2.7.1.11
   UTP + D-fructose-6-phosphate -> UDP + D-fructose-1,6-bisphosphate  (cytosol)

46. UTP:Sedoheptulose 7-phosphate 1-phosphotransferase (rxn01347), EC 2.7.1.11
   UTP + Sedoheptulose7-phosphate -> UDP + Sedoheptulose 1,7-bisphosphate  (cytosol)

47. UDP-N-acetylglucosamine diphosphorylase (rxn09486), EC 2.7.7.23
   UTP + N-Acetyl-D-glucosamine1-phosphate <-> PPi + UDP-N-acetyl-D-galactosamine  (cytosol)

48. UDP-N-acetyl-D-galactosamine pyrophosphohydrolase (periplasm) (rxn09340), EC 3.6.1.45
   H2O + UDP-N-acetyl-D-galactosamine -> UMP + N-Acetyl-D-galactosamine 1-phosphate  (cytosol)

49. UDPMurAc(oyl-L-Ala-D-gamma-Glu-L-Lys-D-Ala-D-Ala):undecaprenyl- (rxn03902), EC 2.7.8.13
   Undecaprenylphosphate + UDP-N-acetylmuramoyl-L-alanyl-D-glutamyl-L-lysyl-D-alanyl-D-alanine <-> UMP + N-acetylmuramoyl-L-alanyl-D-glutamyl-L-lysyl-D-alanyl-D-alanine-diphosphoundecaprenol  (cytosol)

50. UDP-N-acetylglucosamine-N-acetylmuramyl-(pentapeptide)pyrophosphoryl-undecaprenol N-acetylglucosamine transferase (rxn03405), EC 2.4.1.227
   UDP-N-acetylglucosamine + N-acetylmuramoyl-L-alanyl-D-glutamyl-L-lysyl-D-alanyl-D-alanine-diphosphoundecaprenol <-> UDP + Undecaprenyl-diphospho-N-acetylmuramoyl-(N-acetylglucosamine)-L-alanyl-D-glutamyl-L-lysyl-D-alanyl-D-alanine  (cytosol)

51. Undecaprenyl-diphospho-N-acetylmuramoyl-(N-acetylglucosamine)- (rxn03406), EC 6.3.1.2
   ATP + NH3 + Undecaprenyl-diphospho-N-acetylmuramoyl-(N-acetylglucosamine)-L-alanyl-D-glutamyl-L-lysyl-D-alanyl-D-alanine -> ADP + Phosphate + H+ + Undecaprenyl-diphospho-N-acetylmuramoyl-(N-acetylglucosamine)-L-alanyl-D-glutaminyl-L-lysyl-D-alanyl-D-alanine  (cytosol)

52. N-acetyl-D-galactosamine 1-phosphatase (periplasm) (rxn08035), EC 3.1.3.10
   H2O + N-Acetyl-D-galactosamine 1-phosphate -> Phosphate + H+ + N-Acetyl-D-chondrosamine  (cytosol)

53. 4-hydroxy-benzyl-alcohol dehydrogenase (rxn12239)
   NAD + 4-Hydroxy-benzylalcohol <-> NADH + H+ + p-Hydroxybenzaldehyde  (cytosol)

54. CTP:D-fructose-6-phosphate 1-phosphotransferase (rxn00554), EC 2.7.1.11
   CTP + D-fructose-6-phosphate -> CDP + D-fructose-1,6-bisphosphate  (cytosol)

55. CTP:Sedoheptulose 7-phosphate 1-phosphotransferase (rxn01346), EC 2.7.1.11
   CTP + Sedoheptulose7-phosphate -> CDP + Sedoheptulose 1,7-bisphosphate  (cytosol)

56. CDP-diacylglycerol synthetase (n-C12:0) (rxn08306), EC 2.7.7.41
   CTP + 1,2-didodecanoyl-sn-glycerol 3-phosphate <-> PPi + CDP-1,2-didodecanoylglycerol  (cytosol)

57. Phosphatidylglycerol synthase (n-C12:0) (rxn09108), EC 2.7.8.5
   Glycerol-3-phosphate + CDP-1,2-didodecanoylglycerol <-> CMP + Phosphatidylglycerophosphate didodecanoyl  (cytosol)

58. CDP-diacylglycerol synthetase (n-C14:0) (rxn08307), EC 2.7.7.41
   CTP + 1,2-ditetradecanoyl-sn-glycerol 3-phosphate <-> PPi + CDP-1,2-ditetradecanoylglycerol  (cytosol)

59. Phosphatidylglycerol synthase (n-C14:0) (rxn09109), EC 2.7.8.5
   Glycerol-3-phosphate + CDP-1,2-ditetradecanoylglycerol <-> CMP + Phosphatidylglycerophosphate ditetradecanoyl  (cytosol)

60. CDP-diacylglycerol synthetase (n-C14:1) (rxn08308), EC 2.7.7.41
   CTP + 1,2-ditetradec-7-enoyl-sn-glycerol 3-phosphate <-> PPi + CDP-1,2-ditetradec-7-enoylglycerol  (cytosol)

61. Phosphatidylglycerol synthase (n-C14:1) (rxn09110), EC 2.7.8.5
   Glycerol-3-phosphate + CDP-1,2-ditetradec-7-enoylglycerol <-> CMP + Phosphatidylglycerophosphate ditetradec-7-enoyl  (cytosol)

62. CDP-diacylglycerol synthetase (n-C16:0) (rxn08309), EC 2.7.7.41
   CTP + 1,2-dihexadecanoyl-sn-glycerol 3-phosphate <-> PPi + CDP-1,2-dihexadecanoylglycerol  (cytosol)

63. Phosphatidylglycerol synthase (n-C16:0) (rxn09111), EC 2.7.8.5
   Glycerol-3-phosphate + CDP-1,2-dihexadecanoylglycerol -> CMP + Phosphatidylglycerophosphate dihexadecanoyl  (cytosol)

64. CDP-diacylglycerol synthetase (n-C16:1) (rxn08310), EC 2.7.7.41
   CTP + 1,2-dihexadec-9-enoyl-sn-glycerol 3-phosphate <-> PPi + CDP-1,2-dihexadec-9-enoylglycerol  (cytosol)

65. Phosphatidylglycerol synthase (n-C16:1) (rxn09112), EC 2.7.8.5
   Glycerol-3-phosphate + CDP-1,2-dihexadec-9-enoylglycerol <-> CMP + Phosphatidylglycerophosphate dihexadec-9-enoyl  (cytosol)

66. CDP-diacylglycerol synthetase (n-C18:0) (rxn08311), EC 2.7.7.41
   CTP + 1,2-dioctadecanoyl-sn-glycerol 3-phosphate <-> PPi + CDP-1,2-dioctadecanoylglycerol  (cytosol)

67. Phosphatidylglycerol synthase (n-C18:0) (rxn09113), EC 2.7.8.5
   Glycerol-3-phosphate + CDP-1,2-dioctadecanoylglycerol <-> CMP + Phosphatidylglycerophosphate dioctadecanoyl  (cytosol)

68. CDP-diacylglycerol synthetase (n-C18:1) (rxn08312), EC 2.7.7.41
   CTP + 1,2-dioctadec-11-enoyl-sn-glycerol 3-phosphate <-> PPi + CDP-1,2-dioctadec-11-enoylglycerol  (cytosol)

69. Phosphatidylglycerol synthase (n-C18:1) (rxn09114), EC 2.7.8.5
   Glycerol-3-phosphate + CDP-1,2-dioctadec-11-enoylglycerol <-> CMP + Phosphatidylglycerophosphate dioctadec-11-enoyl  (cytosol)

70. ribonucleoside-triphosphate reductase (CTP) (flavodoxin) (rxn09237)
   CTP + flavodoxin (reduced) <-> H2O + dCTP + flavodoxin (oxidized)  (cytosol)

71. flavodoxin reductase (NADPH) (rxn08519), EC 1.18.1.2
   NADPH + H+ + flavodoxin (oxidized) <-> NADP + flavodoxin (reduced)  (cytosol)

72. ribonucleoside-triphosphate reductase (ATP) (flavodoxin) (rxn09235)
   ATP + flavodoxin (reduced) <-> H2O + dATP + flavodoxin (oxidized)  (cytosol)

73. rxn90003, EC 2.7.2.3
   H+ + dATP + 3-Phosphoglycerate <-> dADP + 1,3-Bisphospho-D-glycerate  (cytosol)

74. rxn90002, EC 2.7.2.3
   H+ + 3-Phosphoglycerate + dGTP <-> 1,3-Bisphospho-D-glycerate + dGDP  (cytosol)

75. mevalonate kinase (ctp) (rxn09616), EC 2.7.1.36
   CTP + Mevalonic acid -> CDP + 5-phosphomevalonate  (cytosol)

76. phosphopantothenate-cysteine ligase (rxn10003), EC 6.3.2.5
   CTP + L-Cysteine + 4-phosphopantothenate -> Phosphate + H+ + CDP + (R)-4'-Phosphopantothenoyl-L-cysteine  (cytosol)

77. isoheptadecanoyl-phosphatidate cytidylyltransferase (rxn10220), EC 2.7.7.41
   CTP + 1,2-diisoheptadecanoyl-sn-glycerol 3-phosphate <-> PPi + CDP-1,2-diisoheptadecanoylglycerol  (cytosol)

78. isoheptadecanoyl-CDPdiacylglycerol:sn-glycerol-3-phosphate 3-phosphatidyltransferase (rxn10259), EC 2.7.8.5
   Glycerol-3-phosphate + CDP-1,2-diisoheptadecanoylglycerol -> CMP + Diisoheptadecanoylphosphatidylglycerophosphate  (cytosol)

79. anteisoheptadecanoyl-phosphatidate cytidylyltransferase (rxn10221), EC 2.7.7.41
   CTP + 1,2-dianteisoheptadecanoyl-sn-glycerol 3-phosphate <-> PPi + CDP-1,2-dianteisoheptadecanoylglycerol  (cytosol)

80. anteisoheptadecanoyl-CDPdiacylglycerol:sn-glycerol-3-phosphate 3-phosphatidyltransferase (rxn10260), EC 2.7.8.5
   Glycerol-3-phosphate + CDP-1,2-dianteisoheptadecanoylglycerol -> CMP + Dianteisoheptadecanoylphosphatidylglycerophosphate  (cytosol)

81. isotetradecanoyl-phosphatidate cytidylyltransferase (rxn10222), EC 2.7.7.41
   CTP + 1,2-diisotetradecanoyl-sn-glycerol 3-phosphate <-> PPi + CDP-1,2-diisotetradecanoylglycerol  (cytosol)

82. isotetradecanoyl-CDPdiacylglycerol:sn-glycerol-3-phosphate 3-phosphatidyltransferase (rxn10261), EC 2.7.8.5
   Glycerol-3-phosphate + CDP-1,2-diisotetradecanoylglycerol -> CMP + Diisotetradecanoylphosphatidylglycerophosphate  (cytosol)

83. isopentadecanoyl-phosphatidate cytidylyltransferase (rxn10223), EC 2.7.7.41
   CTP + 1,2-diisopentadecanoyl-sn-glycerol 3-phosphate <-> PPi + CDP-1,2-diisopentadecanoylglycerol  (cytosol)

84. isopentadecanoyl-CDPdiacylglycerol:sn-glycerol-3-phosphate 3-phosphatidyltransferase (rxn10262), EC 2.7.8.5
   Glycerol-3-phosphate + CDP-1,2-diisopentadecanoylglycerol -> CMP + Diisopentadecanoylphosphatidylglycerophosphate  (cytosol)

85. anteisopentadecanoyl-phosphatidate cytidylyltransferase (rxn10224), EC 2.7.7.41
   CTP + 1,2-dianteisopentadecanoyl-sn-glycerol 3-phosphate <-> PPi + CDP-1,2-dianteisopentadecanoylglycerol  (cytosol)

86. anteisopentadecanoyl-CDPdiacylglycerol:sn-glycerol-3-phosphate 3-phosphatidyltransferase (rxn10263), EC 2.7.8.5
   Glycerol-3-phosphate + CDP-1,2-dianteisopentadecanoylglycerol -> CMP + Dianteisopentadecanoylphosphatidylglycerophosphate  (cytosol)

87. isohexadecanoyl-phosphatidate cytidylyltransferase (rxn10225), EC 2.7.7.41
   CTP + 1,2-diisohexadecanoyl-sn-glycerol 3-phosphate <-> PPi + CDP-1,2-diisohexadecanoylglycerol  (cytosol)

88. isohexadecanoyl-CDPdiacylglycerol:sn-glycerol-3-phosphate 3-phosphatidyltransferase (rxn10264), EC 2.7.8.5
   Glycerol-3-phosphate + CDP-1,2-diisohexadecanoylglycerol -> CMP + Diisohexadecanoylphosphatidylglycerophosphate  (cytosol)

89. D-xylulose-5-phosphate:thiamin diphosphate (rxn04676), EC 2.2.1.1, 2.2.1.3
   TPP + D-Xylulose5-phosphate <-> Glyceraldehyde3-phosphate + 2-(1,2-Dihydroxyethyl)-TPP  (cytosol)

90. D-Sedoheptulose-7-phosphate:thiamin diphosphate (rxn04678), EC 2.2.1.1
   TPP + Sedoheptulose7-phosphate <-> ribose-5-phosphate + 2-(1,2-Dihydroxyethyl)-TPP  (cytosol)

91. D-Glucose-6-phosphate ketol-isomerase (rxn00558), EC 5.3.1.9
   D-glucose-6-phosphate <-> D-fructose-6-phosphate  (cytosol)

92. Pyrophosphate:D-fructose-6-phosphate 1-phosphotransferase (rxn00551), EC 2.7.1.90
   PPi + D-fructose-6-phosphate -> Phosphate + H+ + D-fructose-1,6-bisphosphate  (cytosol)

93. D-Mannose-6-phosphate ketol-isomerase (rxn00559), EC 5.3.1.8
   D-mannose-6-phosphate <-> D-fructose-6-phosphate  (cytosol)

94. Glycerophosphodiester glycerophosphohydrolase (rxn00622), EC 3.1.4.46
   H2O + Glycerophosphodiester -> Alcohol + Glycerol-3-phosphate  (cytosol)

95. G3POA_BS (rxn05269), EC 2.3.1.15
   Glycerol-3-phosphate + 0.1 Palmitoyl-CoA + 0.03 strcoa + 0.03 Myristoyl-CoA + 0.07 fa11coa + 0.17 fa12coa + 0.01 fa1coa + 0.2 fa3coa + 0.34 fa4coa + 0.05 fa6coa <-> CoA + 0.01 1ag3p_BS  (cytosol)

96. glycerol-3-phosphate O-acyltransferase (rxn10410), EC 2.3.1.15
   Glycerol-3-phosphate + 0.1 Palmitoyl-CoA + 0.03 strcoa + 0.03 Myristoyl-CoA + 0.07 Iso-C17:0 CoA + 0.17 Anteiso-C17:0 CoA + 0.01 Iso-C14:0 CoA + 0.2 Iso-C15:0 CoA + 0.34 Anteiso-C15:0 CoA + 0.05 Iso-C16:0 CoA <-> CoA + 0.01 1ag3p_BS  (cytosol)

97. glycerol-3-phosphate acyltransferase (C12:0) (rxn08546), EC 2.3.1.15
   Glycerol-3-phosphate + Dodecanoyl-ACP -> ACP + 1-dodecanoyl-sn-glycerol 3-phosphate  (cytosol)

98. tetradecanoyl-ACP:[acyl-carrier-protein] transferase (rxn05457), EC 2.3.1.1
   CoA + Myristoyl-ACP <-> Myristoyl-CoA + ACP  (cytosol)

99. myristoyl-glycerol-3-phosphate O-acyltransferase (rxn10203), EC 2.3.1.15
   Glycerol-3-phosphate + Myristoyl-CoA -> CoA + 1-tetradecanoyl-sn-glycerol 3-phosphate  (cytosol)

100. 1-tetradecanoyl-sn-glycerol 3-phosphate O-acyltransferase (n-C14:0) (rxn08084), EC 2.3.1.51
   Myristoyl-ACP + 1-tetradecanoyl-sn-glycerol 3-phosphate -> ACP + 1,2-ditetradecanoyl-sn-glycerol 3-phosphate  (cytosol)

101. 1-tetradec-7-enoyl-sn-glycerol 3-phosphate O-acyltransferase (n-C14:1) (rxn08085), EC 2.3.1.51
   Tetradecenoyl-ACP + 1-tetradec-7-enoyl-sn-glycerol 3-phosphate <-> ACP + 1,2-ditetradec-7-enoyl-sn-glycerol 3-phosphate  (cytosol)

102. 1-octadec-7-enoyl-sn-glycerol 3-phosphate O-acyltransferase (n-C18:1) (rxn08089), EC 2.3.1.51
   Octadecenoyl-ACP + 1-octadec-11-enoyl-sn-glycerol 3-phosphate <-> ACP + 1,2-dioctadec-11-enoyl-sn-glycerol 3-phosphate  (cytosol)

103. glycerol-3-phosphate acyltransferase (C14:1) (rxn08548), EC 2.3.1.15
   Glycerol-3-phosphate + Tetradecenoyl-ACP <-> ACP + 1-tetradec-7-enoyl-sn-glycerol 3-phosphate  (cytosol)

104. glycerol-3-phosphate acyltransferase (C18:1) (rxn08552), EC 2.3.1.15
   Glycerol-3-phosphate + Octadecenoyl-ACP <-> ACP + 1-octadec-11-enoyl-sn-glycerol 3-phosphate  (cytosol)

105. Lysophospholipase L1 (2-acylglycerophosphotidate, n-C18:1) (periplasm) (rxn08802), EC 3.1.1.5
   H2O + 1-octadec-11-enoyl-sn-glycerol 3-phosphate -> H+ + Glycerol-3-phosphate + octadecenoate  (cytosol)

106. glycerol-3-phosphate acyltransferase (C14:0) (rxn08547), EC 2.3.1.15
   Glycerol-3-phosphate + Myristoyl-ACP -> ACP + 1-tetradecanoyl-sn-glycerol 3-phosphate  (cytosol)

107. Lysophospholipase L1 (2-acylglycerophosphotidate, n-C14:0) (periplasm) (rxn08797), EC 3.1.1.5
   H2O + 1-tetradecanoyl-sn-glycerol 3-phosphate -> H+ + Glycerol-3-phosphate + Myristic acid  (cytosol)

108. glycerol-3-phosphate acyltransferase (C16:0) (rxn08549), EC 2.3.1.15
   Glycerol-3-phosphate + Palmitoyl-ACP -> ACP + 1-hexadecanoyl-sn-glycerol 3-phosphate  (cytosol)

109. 1-hexadecanoyl-sn-glycerol 3-phosphate O-acyltransferase (n-C16:0) (rxn08086), EC 2.3.1.51
   Palmitoyl-ACP + 1-hexadecanoyl-sn-glycerol 3-phosphate -> ACP + 1,2-dihexadecanoyl-sn-glycerol 3-phosphate  (cytosol)

110. Lysophospholipase L1 (2-acylglycerophosphotidate, n-C16:0) (periplasm) (rxn08799), EC 3.1.1.5
   H2O + 1-hexadecanoyl-sn-glycerol 3-phosphate -> H+ + Glycerol-3-phosphate + Palmitate  (cytosol)

111. glycerol-3-phosphate acyltransferase (C16:1) (rxn08550), EC 2.3.1.15
   Glycerol-3-phosphate + Hexadecenoyl-ACP -> ACP + 1-hexadec-9-enoyl-sn-glycerol 3-phosphate  (cytosol)

112. 1-hexadec-7-enoyl-sn-glycerol 3-phosphate O-acyltransferase (n-C16:1) (rxn08087), EC 2.3.1.51
   Hexadecenoyl-ACP + 1-hexadec-9-enoyl-sn-glycerol 3-phosphate -> ACP + 1,2-dihexadec-9-enoyl-sn-glycerol 3-phosphate  (cytosol)

113. Lysophospholipase L1 (2-acylglycerophosphotidate, n-C16:1) (periplasm) (rxn08800), EC 3.1.1.5
   H2O + 1-hexadec-9-enoyl-sn-glycerol 3-phosphate -> H+ + Glycerol-3-phosphate + hexadecenoate  (cytosol)

114. glycerol-3-phosphate acyltransferase (C18:0) (rxn08551), EC 2.3.1.15
   Glycerol-3-phosphate + Octadecanoyl-ACP -> ACP + 1-octadecanoyl-sn-glycerol 3-phosphate  (cytosol)

115. 1-octadecanoyl-sn-glycerol 3-phosphate O-acyltransferase (n-C18:0) (rxn08088), EC 2.3.1.51
   Octadecanoyl-ACP + 1-octadecanoyl-sn-glycerol 3-phosphate -> ACP + 1,2-dioctadecanoyl-sn-glycerol 3-phosphate  (cytosol)

116. Lysophospholipase L1 (2-acylglycerophosphotidate, n-C18:0) (periplasm) (rxn08801), EC 3.1.1.5
   H2O + 1-octadecanoyl-sn-glycerol 3-phosphate -> H+ + Glycerol-3-phosphate + ocdca  (cytosol)

117. palmitoyl-glycerol-3-phosphate O-acyltransferase (rxn10202), EC 2.3.1.15
   Glycerol-3-phosphate + Palmitoyl-CoA -> CoA + 1-hexadecanoyl-sn-glycerol 3-phosphate  (cytosol)

118. palmitoyl-1-acylglycerol-3-phosphate O-acyltransferase (rxn10211), EC 2.3.1.51
   Palmitoyl-CoA + 1-hexadecanoyl-sn-glycerol 3-phosphate -> CoA + 1,2-dihexadecanoyl-sn-glycerol 3-phosphate  (cytosol)

119. isoheptadecanoyl-glycerol-3-phosphate O-acyltransferase (rxn10205), EC 2.3.1.15
   Glycerol-3-phosphate + fa11coa -> CoA + 1-isoheptadecanoyl-sn-glycerol 3-phosphate  (cytosol)

120. isoheptadecanoyl-1-acylglycerol-3-phosphate O-acyltransferase (rxn10214), EC 2.3.1.51
   fa11coa + 1-isoheptadecanoyl-sn-glycerol 3-phosphate -> CoA + 1,2-diisoheptadecanoyl-sn-glycerol 3-phosphate  (cytosol)

121. anteisoheptadecanoyl-glycerol-3-phosphate O-acyltransferase (rxn10206), EC 2.3.1.15
   Glycerol-3-phosphate + fa12coa -> CoA + 1-anteisoheptadecanoyl-sn-glycerol 3-phosphate  (cytosol)

122. anteisoheptadecanoyl-1-acylglycerol-3-phosphate O-acyltransferase (rxn10215), EC 2.3.1.51
   fa12coa + 1-anteisoheptadecanoyl-sn-glycerol 3-phosphate -> CoA + 1,2-dianteisoheptadecanoyl-sn-glycerol 3-phosphate  (cytosol)

123. isotetradecanoyl-glycerol-3-phosphate O-acyltransferase (rxn10207), EC 2.3.1.15
   Glycerol-3-phosphate + fa1coa -> CoA + 1-isotetradecanoyl-sn-glycerol 3-phosphate  (cytosol)

124. isotetradecanoyl-1-acylglycerol-3-phosphate O-acyltransferase (rxn10216), EC 2.3.1.51
   fa1coa + 1-isotetradecanoyl-sn-glycerol 3-phosphate -> CoA + 1,2-diisotetradecanoyl-sn-glycerol 3-phosphate  (cytosol)

125. isopentadecanoyl-glycerol-3-phosphate O-acyltransferase (rxn10208), EC 2.3.1.15
   Glycerol-3-phosphate + fa3coa -> CoA + 1-isopentadecanoyl-sn-glycerol 3-phosphate  (cytosol)

126. isopentadecanoyl-1-acylglycerol-3-phosphate O-acyltransferase (rxn10217), EC 2.3.1.51
   fa3coa + 1-isopentadecanoyl-sn-glycerol 3-phosphate -> CoA + 1,2-diisopentadecanoyl-sn-glycerol 3-phosphate  (cytosol)

127. anteisopentadecanoyl-glycerol-3-phosphate O-acyltransferase (rxn10209), EC 2.3.1.15
   Glycerol-3-phosphate + fa4coa -> CoA + 1-anteisopentadecanoyl-sn-glycerol 3-phosphate  (cytosol)

128. anteisopentadecanoyl-1-acylglycerol-3-phosphate O-acyltransferase (rxn10218), EC 2.3.1.51
   fa4coa + 1-anteisopentadecanoyl-sn-glycerol 3-phosphate -> CoA + 1,2-dianteisopentadecanoyl-sn-glycerol 3-phosphate  (cytosol)

129. isohexadecanoyl-glycerol-3-phosphate O-acyltransferase (rxn10210), EC 2.3.1.15
   Glycerol-3-phosphate + fa6coa -> CoA + 1-isohexadecanoyl-sn-glycerol 3-phosphate  (cytosol)

130. isohexadecanoyl-1-acylglycerol-3-phosphate O-acyltransferase (rxn10219), EC 2.3.1.51
   fa6coa + 1-isohexadecanoyl-sn-glycerol 3-phosphate -> CoA + 1,2-diisohexadecanoyl-sn-glycerol 3-phosphate  (cytosol)

131. stearoyl-1-acylglycerol-3-phosphate O-acyltransferase (rxn10213), EC 2.3.1.51
   strcoa + 1-octadecanoyl-sn-glycerol 3-phosphate -> CoA + 1,2-dioctadecanoyl-sn-glycerol 3-phosphate  (cytosol)

132. myristoyl-1-acylglycerol-3-phosphate O-acyltransferase (rxn10212), EC 2.3.1.51
   Myristoyl-CoA + 1-tetradecanoyl-sn-glycerol 3-phosphate -> CoA + 1,2-ditetradecanoyl-sn-glycerol 3-phosphate  (cytosol)

133. Lysophospholipase L1 (2-acylglycerophosphotidate, n-C14:1) (periplasm) (rxn08798), EC 3.1.1.5
   H2O + 1-tetradec-7-enoyl-sn-glycerol 3-phosphate -> H+ + Glycerol-3-phosphate + tetradecenoate  (cytosol)

134. 1-tetradecanoyl-sn-glycerol 3-phosphate O-acyltransferase (n-C12:0) (rxn08083), EC 2.3.1.51
   Dodecanoyl-ACP + 1-dodecanoyl-sn-glycerol 3-phosphate -> ACP + 1,2-didodecanoyl-sn-glycerol 3-phosphate  (cytosol)

135. Lysophospholipase L1 (2-acylglycerophosphotidate, n-C12:0) (periplasm) (rxn08796), EC 3.1.1.5
   H2O + 1-dodecanoyl-sn-glycerol 3-phosphate -> H+ + Glycerol-3-phosphate + ddca  (cytosol)

136. Glycerone phosphate phosphohydrolase (alkaline optimum) (rxn00743), EC 3.1.3.1
   H2O + Glycerone-phosphate -> Phosphate + H+ + Glycerone  (cytosol)

137. sn-Glycero-3-phospho-1-inositol glycerophosphohydrolase (rxn00889), EC 3.1.4.44, 3.1.4.46
   H2O + sn-glycero-3-Phospho-1-inositol -> Glycerol-3-phosphate + L-Inositol  (cytosol)

138. 5-Methyltetrahyfrofolate:(acceptor) oxidoreductase (rxn00909), EC 1.5.1.20, 1.7.99.5
   5-10-Methylenetetrahydrofolate + FADH2 <-> FAD + 5-Methyltetrahydrofolate  (cytosol)

139. Phenol sulfate sulfohydrolase (rxn00925), EC 3.1.6.1
   H2O + Arylsulfate -> Sulfate + H+ + Phenol  (cytosol)

140. S-(5-deoxy-D-ribos-5-yl)-L-homocysteine homocysteine-lyase (rxn00955), EC 4.4.1.21
   H2O + S-Ribosylhomocysteine -> D-Ribose + Homocysteine  (cytosol)

141. citrate hydro-lyase (rxn00973), EC 4.2.1.3
   Citrate <-> Isocitrate  (cytosol)

142. alpha-D-Glucosiduronate glucuronohydrolase (rxn01078), EC 3.2.1.139
   H2O + alpha-D-Glucuronoside -> Alcohol + Glucuronate  (cytosol)

143. Bilirubin beta-diglucuronide glucuronosohydrolase (rxn11641), EC 1.-.-.-, 3.2.1.31
   2 H2O + 6 H+ + Bilirubin-bisglucuronoside + Donor <-> 2 Glucuronate + D-Urobilinogen + Oxidized donor  (cytosol)

144. Lactose 6-phosphate galactohydrolase (rxn01228), EC 3.2.1.23
   H2O + Lactose-6-phosphate -> Phosphate + H+ + LACT  (cytosol)

145. Lactose galactohydrolase (rxn00816), EC 3.2.1.108, 3.2.1.23
   H2O + LACT -> D-Glucose + Galactose  (cytosol)

146. Amylomaltase (maltohexaose) (rxn08129), EC 2.4.1.25
   Maltose + Maltohexaose <-> D-Glucose + Maltoheptaose  (cytosol)

147. beta-glucosidase (methyl-alpha-D-glucoside) (rxn09978), EC 3.2.1.21
   H2O + alpha-Methyl-D-glucoside <-> D-Glucose + Methanol  (cytosol)

148. beta-glucosidase (rxn09979), EC 3.2.1.21
   H2O + beta-Methylglucoside <-> D-Glucose + Methanol  (cytosol)

149. Protein-L-glutamate-O4-methyl-ester acylhydrolase (rxn06196), EC 3.1.1.61
   H2O + Protein glutamate methyl ester <-> H+ + Methanol + Protein glutamate  (cytosol)

150. S-Adenosyl-L-methionine:protein-L-glutamate O-methyltransferase (rxn06195), EC 2.1.1.80
   S-Adenosyl-L-methionine + Protein glutamate -> S-Adenosyl-homocysteine + Protein glutamate methyl ester  (cytosol)

151. aldose-1-epimerase (rxn08582), EC 5.1.3.3
   beta D-Galactose <-> Galactose  (cytosol)

152. Isomaltose 6-alpha-D-glucanohydrolase (rxn01259), EC 3.2.1.10
   H2O + Brachiose -> 2 D-Glucose  (cytosol)

153. N-Sulfo-D-glucosamine sulfohydrolase (rxn01441), EC 3.10.1.1
   H2O + N-Sulfo-D-glucosamine -> Sulfate + GLUM  (cytosol)

154. Purine nucleoside:orthophosphate ribosyltransferase (rxn01684), EC 2.4.2.1
   Phosphate + H+ + Nebularine <-> Purine + Ribose 1-phosphate  (cytosol)

155. Shikimate:NADP+ 5-oxidoreductase (rxn01741), EC 1.1.1.25
   NADPH + H+ + 5-Dehydroshikimate -> NADP + Shikimate  (cytosol)

156. O-Succinyl-L-homoserine succinate-lyase (adding cysteine) (rxn01816), EC 2.5.1.48, 4.2.99.9
   Succinate + Cystathionine <-> L-Cysteine + O-Succinyl-L-homoserine  (cytosol)

157. 2-Acyl-sn-glycero-3-phosphocholine acylhydrolase (rxn01982), EC 3.1.1.5
   H2O + 3-Lysolecithin -> Carboxylic acid + H+ + Glycerophosphocholine  (cytosol)

158. (R)-10-Hydroxystearate 10-hydro-lyase (rxn02023), EC 4.2.1.53
   H2O + Oleate -> (R)-10-Hydroxystearate  (cytosol)

159. D-O-Phosphoserine phosphohydrolase (rxn02046), EC 3.1.3.3
   H2O + D-O-Phosphoserine -> Phosphate + H+ + D-Serine  (cytosol)

160. dTDPglucose 4-epimerase (rxn02138), EC 5.1.3.2
   dTDPglucose <-> dTDP-galactose  (cytosol)

161. 2-Acetolactate methylmutase (rxn02187), EC 5.4.99.3, 1.1.1.86
   2-Oxo-3-hydroxyisovalerate -> ALCTT  (cytosol)

162. 3'-Ribonucleotide phosphohydrolase (rxn02195), EC 3.1.3.6
   H2O + 3'-Ribonucleotide -> Phosphate + H+ + Ribonucleoside  (cytosol)

163. 1-Palmitoylglycerol-3-phosphate:NADP+ oxidoreductase (rxn02410), EC 1.1.1.101
   NADPH + H+ + Palmitoylglycerone phosphate -> NADP + 1-Palmitoylglycerol 3-phosphate  (cytosol)

164. Nucleoside-2',3'-cyclic-phosphate 3'-nucleotidohydrolase (rxn02454), EC 3.1.4.16
   H2O + 2',3'-Cyclic nucleotide -> Nucleoside 3'-phosphate  (cytosol)

165. Galactosylglycerol galactohydrolase (rxn02581), EC 3.2.1.23
   H2O + Galactosylglycerol -> Glycerol + Galactose  (cytosol)

166. Digalactosylceramide galactohydrolase (rxn02822), EC 3.2.1.22
   H2O + Digalactosylceramide -> Galactose + Cerebroside  (cytosol)

167. N-Acetylmuramoyl-Ala amidohydrolase (rxn02875), EC 3.5.1.28
   H2O + N-Acetylmuramoyl-Ala <-> L-Alanine + N-Acetyl-D-muramoate  (cytosol)

168. N-Acetylmuramoyl-Ala amidohydrolase (rxn14346), EC 3.5.1.28
   H2O + N-Acetylmuramoyl-Ala <-> L-Alanine + N-Acetylmuramate  (cytosol)

169. Trihexosylceramide N-acetylhexosaminohydrolase (rxn02922), EC 3.2.1.52
   H2O + Globoside -> N-Acetyl-D-chondrosamine + Trihexosylceramide  (cytosol)

170. 3-Phospho-D-erythronate hydro-lyase (rxn02936), EC 4.2.1.11
   3-Phospho-D-erythronate <-> H2O + Phosphoenol-4-deoxy-3-tetrulosonate  (cytosol)

171. (S)-4-Amino-5-oxopentanoate:NADP+ 5-oxidoreductase (rxn02990), EC 1.2.1.41
   NADP + Phosphate + L-Glutamate1-semialdehyde <-> NADPH + L-Glutamyl 1-phosphate  (cytosol)

172. Glycodeoxycholate amidohydrolase (rxn03094), EC 3.5.1.24
   H2O + Glycodeoxycholate <-> Glycine + Deoxycholate  (cytosol)

173. Taurodeoxycholate amidohydrolase (rxn03095), EC 3.5.1.24
   H2O + Taurodeoxycholate <-> Taurine + Deoxycholate  (cytosol)

174. 1-(1-Alkenyl)-sn-glycero-3-phosphocholine acylhydrolase (rxn03102), EC 3.1.1.5
   H2O + 1-Alkenylglycerophosphocholine -> H+ + Glycerophosphocholine + Alkenate  (cytosol)

175. ATP:L-methione S-adenosyltransferase (rxn03264), EC 2.5.1.6
   H2O + ATP + Selenomethionine <-> Phosphate + PPi + Se-Adenosylselenomethionine  (cytosol)

176. dTDP-6-deoxy-L-mannose:NADP+ 4-oxidoreductase (rxn03269), EC 1.1.1.133
   NADPH + H+ + GDP-4-oxo-L-rhamnose -> NADP + GDP-L-rhamnose  (cytosol)

177. rxn03282, EC 1.1.1.1
   NAD + 5beta-Cholestane-3alpha,7alpha,26-triol <-> NADH + H+ + 3alpha,7alpha-Dihydroxy-5beta-cholestan-26-al  (cytosol)

178. Bilirubin beta-diglucuronide glucuronosohydrolase (rxn03387), EC 3.2.1.31
   2 H2O + 4 H+ + Bilirubin-bisglucuronoside -> 2 Glucuronate + D-Urobilinogen  (cytosol)

179. Undecaprenyl-diphospho-N-acetylmuramoyl-(N-acetylglucosamine)- (rxn03409), EC 6.3.1.2
   ATP + NH3 + Undecaprenyl-diphospho-N-acetylmuramoyl--N-acetylglucosamine-L-ala-D-glu-meso-2-6-diaminopimeloyl-D-ala-D-ala -> ADP + Phosphate + H+ + Undecaprenyl-diphospho-N-acetylmuramoyl-(N-acetylglucosamine)-L-alanyl-D-glutaminyl-meso-2,6-diaminopimeloyl-D-alanyl-D-alanine  (cytosol)

180. Gal-beta1->3GalNAc-beta1->4Gal-beta1->4Glc-beta1->1'Cer (rxn03462), EC 3.2.1.23
   H2O + GA1 -> Galactose + GA2  (cytosol)

181. beta-D-Galactosyl-1,4-beta-D-glucosylceramide (rxn02495), EC 3.2.1.52
   H2O + GA2 -> N-Acetyl-D-chondrosamine + LacCer  (cytosol)

182. rxn03548, EC 1.1.1.1
   trans-3-Chloro-2-propene-1-ol -> 2 H+ + 3-Chloroallyl aldehyde  (cytosol)

183. rxn03549, EC 1.1.1.1
   cis-3-Chloro-2-propene-1-ol -> 2 H+ + 3-Chloroallyl aldehyde  (cytosol)

184. beta-D-Galactopyranosyl-(13)-N-acetyl-D-hexosamine:phosphate (rxn03634), EC 2.4.1.211
   Phosphate + H+ + Lacto-N-biose <-> N-Acetyl-D-glucosamine + D-Galactose 1-phosphate  (cytosol)

185. D-galactose 1-phosphatase (rxn08571), EC 3.1.3.10
   H2O + D-Galactose 1-phosphate -> Phosphate + H+ + Galactose  (cytosol)

186. trans-hexaprenyltranstransferase (rxn03891), EC 2.5.1.30
   Isopentenyldiphosphate + all-trans-Hexaprenyl diphosphate -> PPi + all-trans-Heptaprenyl diphosphate  (cytosol)

187. rxn12008, EC 2.5.1.-
   Isopentenyldiphosphate + all-trans-Heptaprenyl diphosphate -> PPi + Farnesylfarnesylgeraniol  (cytosol)

188. (E)-octaprenyl-diphosphate:isopentenyl-diphosphate (rxn05028), EC 2.5.1.11
   Isopentenyldiphosphate + Farnesylfarnesylgeraniol -> PPi + Solanesyl diphosphate  (cytosol)

189. (E)-nonaprenyl-diphosphate:isopentenyl-diphosphatenonaprenyltranstransferase (rxn14012), EC 2.5.1.-
   Isopentenyldiphosphate + Solanesyl diphosphate -> PPi + all trans Decaprenyl diphosphate  (cytosol)

190. di-trans,poly-cis-decaprenyl-diphosphate:isopentenyl-diphosphate (rxn05030), EC 2.5.1.31
   Isopentenyldiphosphate + all trans Decaprenyl diphosphate -> PPi + Bactoprenyl diphosphate  (cytosol)